Organism: Phytopseudomonas argentinensis. Proteins placed by automatic annotation (unreviewed entries).

Member: acyl phosphate:glycerol-3-phosphate acyltransferase (EC 2.3.1.275). Genes: plsY (SAMN05216602_4254, A0A1I3PEZ4)
  an acyl phosphate + sn-glycerol 3-phosphate = a 1-acyl-sn-glycero-3-phosphate + phosphate [RHEA:34075]
Member: phosphate acyltransferase (EC 2.3.1.274). Genes: plsX (SAMN05216602_0108, A0A1I3GI01)
  a fatty acyl-[ACP] + phosphate = an acyl phosphate + holo-[ACP] [RHEA:42292]

Pathway: phospholipid metabolism (lipid metabolism) in Phytopseudomonas argentinensis.
